Clusters of the STRING functional association network
Organism: Zea mays

Vacuolar protein sorting-associated protein 13, and LAIKA domain: A0A1D6JRY6, A0A1D6LEB4, A0A1D6LEC0, A0A1D6LSU2, A0A1D6PV12
Protein FAM135, and DM13 domain: A0A1D6IAM4, A0A1D6ITU6, A0A1D6JQV8, A0A1D6QML5, B4FPR5_MAIZE
Mixed, incl. Uncharacterized protein At3g49055-like, and CorA-like Mg2+ transporter protein: A0A1D6E639, A0A1D6FA01, LOC103632335, Si687062b10, A0A1D6JJ64, A0A1D6KZG4, A0A1D6N303, B4FAN0_MAIZE, B6SLI0_MAIZE, Gpm894
Uncharacterized protein At3g49055-like, and Tetratricopeptide repeat: A0A1D6FA01, LOC103632335, A0A1D6KZG4, B4FAN0_MAIZE, B6SLI0_MAIZE
Mixed, incl. Ataxin2-like, and DM13 domain: LOC100272356, A0A1D6JEY1, A0A1D6KKS5, LOC103629698, Pco079863, K7TRZ5_MAIZE
Mostly uncharacterized, incl. Zn-finger in ubiquitin-hydrolases and other protein, and NET domain: LOC103647570, A0A1D6GZN4, A0A1D6HIH1, A0A1D6JHV0, A0A1D6JQ06, A0A1D6JU06, A0A1D6LCP4, A0A1D6LKQ1, C0HDT4_MAIZE, K7U0A7_MAIZE, K7VFY9_MAIZE
Mixed, incl. Zn-finger in ubiquitin-hydrolases and other protein, and NTF2-like domain superfamily: LOC103647570, A0A1D6HIH1, A0A1D6JHV0, A0A1D6JQ06, A0A1D6LCP4, K7VFY9_MAIZE
Mixed, incl. NET domain, and DYW domain: A0A1D6GZN4, A0A1D6JU06, A0A1D6LKQ1, C0HDT4_MAIZE, K7U0A7_MAIZE
Mixed, incl. Carboxylesterase family, and Ribosomal protein S21e: A0A1D6HQH2, A0A1D6HVG2, A0A1D6HZD9, A0A1D6LF29, A0A1D6P0S0, A0A1D6PTJ4, K7U2U4_MAIZE
Mixed, incl. Kelch repeat F-box protein SAGL1-like, and Protein CbbY-like: A0A1D6IZR3, TIDP3737, A0A1D6M294, TIDP2650, Cl34400_1a, K7TIA9_MAIZE
Mostly uncharacterized, incl. GTPase activation, and Domain present in VPS-27, Hrs and STAM: A0A1D6DQZ7, A0A1D6ET35, A0A1D6EZK5, A0A1D6FDN1, A0A1D6FFI8, A0A1D6FK08, A0A1D6G3G2, A0A1D6GD43, A0A1D6GKP6, LOC103626274, A0A1D6GV28, LOC100501399, A0A1D6H5U8, LOC103627053, A0A1D6HBS1, A0A1D6ILZ1, LOC103633789, A0A1D6K0E0, A0A1D6K3H5, LOC103637669, A0A1D6KAX3, Pco062840, LOC100384077, A0A1D6LJA1, Si660046e06, A0A1D6LZ36, A0A1D6LZX0, A0A1D6M2U8, A0A1D6MCL1, A0A1D6MF40, LOC100192491, A0A1D6MMF3, A0A1D6MPB2, A0A1D6MQB1, A0A1D6N125, LOC103651042, Pco131850(16), LOC103638184, A0A1D6P0G2, A0A1D6PEF4, LOC541879, A0A1D6QNM8, A0A1D6QRE9, FDX1, HB132, Pco079267, B4FSL0_MAIZE, B4FWX2_MAIZE, B6TT29_MAIZE, B6U5Z8_MAIZE, Pco120195, Pco085619, Pco080763d, K7UDY5_MAIZE, K7UVJ3_MAIZE, Umc2615, K7VWC1_MAIZE, FDX6
Mixed, incl. GTPase activation, and Domain present in VPS-27, Hrs and STAM: A0A1D6DQZ7, A0A1D6ET35, A0A1D6EZK5, A0A1D6FFI8, A0A1D6FK08, A0A1D6G3G2, A0A1D6GKP6, LOC103626274, A0A1D6GV28, LOC100501399, A0A1D6H5U8, A0A1D6HBS1, A0A1D6ILZ1, LOC103633789, A0A1D6K3H5, LOC103637669, A0A1D6KAX3, A0A1D6LJA1, Si660046e06, A0A1D6LZ36, A0A1D6LZX0, A0A1D6M2U8, A0A1D6MCL1, A0A1D6MF40, LOC100192491, A0A1D6MPB2, A0A1D6MQB1, A0A1D6N125, LOC103651042, Pco131850(16), LOC103638184, A0A1D6P0G2, A0A1D6PEF4, LOC541879, A0A1D6QNM8, A0A1D6QRE9, FDX1, HB132, Pco079267, B6TT29_MAIZE, Pco085619, Pco080763d, K7UDY5_MAIZE, K7UVJ3_MAIZE, K7VWC1_MAIZE, FDX6
Mixed, incl. GTPase activation, and Domain present in VPS-27, Hrs and STAM: A0A1D6ET35, A0A1D6EZK5, A0A1D6FFI8, A0A1D6FK08, A0A1D6G3G2, A0A1D6GKP6, LOC103626274, A0A1D6GV28, LOC100501399, A0A1D6H5U8, A0A1D6HBS1, A0A1D6ILZ1, LOC103633789, A0A1D6K3H5, LOC103637669, A0A1D6KAX3, A0A1D6LJA1, Si660046e06, A0A1D6LZX0, A0A1D6M2U8, A0A1D6MCL1, A0A1D6MF40, LOC100192491, A0A1D6MPB2, A0A1D6MQB1, A0A1D6N125, LOC103651042, Pco131850(16), LOC103638184, A0A1D6P0G2, A0A1D6PEF4, LOC541879, A0A1D6QNM8, A0A1D6QRE9, HB132, Pco079267, B6TT29_MAIZE, Pco085619, Pco080763d, K7UDY5_MAIZE, K7VWC1_MAIZE
Mixed, incl. GTPase activation, and Domain present in VPS-27, Hrs and STAM: A0A1D6ET35, A0A1D6EZK5, A0A1D6FFI8, A0A1D6FK08, A0A1D6GKP6, LOC103626274, A0A1D6GV28, LOC100501399, A0A1D6HBS1, A0A1D6ILZ1, LOC103633789, A0A1D6K3H5, LOC103637669, A0A1D6KAX3, A0A1D6LJA1, Si660046e06, A0A1D6LZX0, A0A1D6M2U8, A0A1D6MCL1, A0A1D6MF40, LOC100192491, A0A1D6MPB2, A0A1D6MQB1, A0A1D6N125, LOC103651042, Pco131850(16), LOC103638184, A0A1D6P0G2, A0A1D6PEF4, LOC541879, A0A1D6QNM8, A0A1D6QRE9, Pco085619, K7UDY5_MAIZE, K7VWC1_MAIZE
Mixed, incl. GTPase activation, and PH domain containing protein Boi1/Boi2-like: A0A1D6ET35, A0A1D6EZK5, A0A1D6FFI8, A0A1D6FK08, A0A1D6GKP6, LOC103626274, A0A1D6GV28, LOC100501399, A0A1D6ILZ1, LOC103633789, A0A1D6K3H5, LOC103637669, A0A1D6KAX3, A0A1D6LJA1, Si660046e06, A0A1D6LZX0, A0A1D6MCL1, LOC100192491, A0A1D6MPB2, A0A1D6MQB1, A0A1D6N125, LOC103651042, Pco131850(16), LOC103638184, A0A1D6P0G2, LOC541879, Pco085619, K7VWC1_MAIZE
Mixed, incl. GTPase activation, and ASXL, HARE-HTH domain: A0A1D6ET35, A0A1D6FFI8, A0A1D6FK08, LOC103626274, A0A1D6GV28, LOC100501399, LOC103633789, LOC103637669, A0A1D6KAX3, A0A1D6LJA1, Si660046e06, A0A1D6LZX0, A0A1D6MCL1, A0A1D6MPB2, A0A1D6MQB1, A0A1D6N125, LOC103651042, LOC103638184, A0A1D6P0G2, K7VWC1_MAIZE
Mixed, incl. GTPase activation, and Rab-GAP-TBC domain: A0A1D6ET35, LOC103626274, A0A1D6GV28, LOC103633789, LOC103637669, A0A1D6KAX3, A0A1D6MPB2, LOC103651042, LOC103638184, K7VWC1_MAIZE
GTPase activation, and Rab-GAP-TBC domain: LOC103626274, A0A1D6GV28, LOC103633789, A0A1D6MPB2, LOC103651042
Mixed, incl. ASXL, HARE-HTH domain, and Zinc finger, CW-type: A0A1D6FFI8, A0A1D6FK08, Si660046e06, A0A1D6LZX0, A0A1D6MCL1, A0A1D6N125
Mixed, incl. PH domain containing protein Boi1/Boi2-like, and SERRATE/Ars2, N-terminal: A0A1D6EZK5, A0A1D6GKP6, A0A1D6K3H5, LOC100192491, Pco131850(16), LOC541879
Ubiquitin-protein ligase E3A/B/C-like, and Ferredoxin [2Fe-2S], plant: A0A1D6DQZ7, A0A1D6LZ36, FDX1, K7UVJ3_MAIZE, FDX6
Protein NPG1-like, and Hyccin: A0A1D6FDN1, LOC103627053, A0A1D6K0E0, Pco062840, LOC100384077, A0A1D6MMF3, B4FSL0_MAIZE, B4FWX2_MAIZE, B6U5Z8_MAIZE, Pco120195, Umc2615
Hyccin, and Protein NPG1-like: A0A1D6FDN1, LOC100384077, B4FSL0_MAIZE, B6U5Z8_MAIZE, Pco120195, Umc2615
KIX domain, and CW-type Zinc Finger: A0A1D6EY69, Uaz199, A0A1D6K2Y1, A0A1D6KLU5, A0A1D6PZ01, K7UT64_MAIZE
Mixed, incl. Regulation of sterol biosynthetic process, and Nodulation: A0A1D6F6Z7, Si707081c02, A0A1D6HLR5, LOC103633076, A0A1D6NLY2, AI665421
Mixed, incl. VWA / Hh  protein intein-like, and GAT domain: LOC103626190, A0A1D6H507, LOC103633392, LOC100281465, LOC103631700, A0A1D6KTS9, LOC118476141, A0A1D6LGD2, A0A1D6LHT0, A0A1D6LKL0, A0A1D6M102, LOC103630640, A0A1D6N5E0, B6TWY5_MAIZE, C0HF51_MAIZE, C4J1G1_MAIZE, K7VA22_MAIZE
Mixed, incl. Defense response to nematode, and Tissue homeostasis: LOC103633392, A0A1D6LHT0, A0A1D6M102, LOC103630640, A0A1D6N5E0, B6TWY5_MAIZE
VWA / Hh  protein intein-like, and Von Willebrand factor, type A: LOC100281465, LOC118476141, A0A1D6LKL0, C0HF51_MAIZE, K7VA22_MAIZE
Mostly uncharacterized, incl. E3 ubiquitin-protein ligase BOI-like, and Zinc finger, C3HC-like: LOC100281271, LOC100282091, A0A1D6EE38, A0A1D6EFH1, A0A1D6F9Z6, A0A1D6FRI6, A0A1D6FRJ9, Pco108465, A0A1D6FYP7, A0A1D6G506, A0A1D6GSZ0, A0A1D6HAF9, IDP51, LOC100192364, A0A1D6HE83, A0A1D6HSH1, A0A1D6HYT2, A0A1D6I0F7, LOC109940845, A0A1D6I384, A0A1D6I3B7, A0A1D6IL42, A0A1D6IVJ8, A0A1D6JD38, LOC103643252, A0A1D6KR52, A0A1D6KRL9, LOC103644088, LOC103644136, A0A1D6L796, A0A1D6LK17, A0A1D6MQD6, A0A1D6MQD9, A0A1D6MTQ0, A0A1D6N2D7, A0A1D6N619, A0A1D6NRW4, A0A1D6NW41, A0A1D6P290, A0A1D6PGY6, B4F8I8_MAIZE, B4FKS8_MAIZE, B4FSW6_MAIZE, B6SZQ9_MAIZE, B6UD75_MAIZE, K7U327_MAIZE, Si618011b01
Mixed, incl. Zinc finger, HIT-type, and Prefoldin subunit: A0A1D6EE38, A0A1D6EFH1, A0A1D6FRJ9, Pco108465, A0A1D6G506, A0A1D6GSZ0, A0A1D6HAF9, LOC100192364, A0A1D6HE83, A0A1D6HYT2, A0A1D6I0F7, A0A1D6I3B7, A0A1D6IL42, LOC103643252, A0A1D6KR52, A0A1D6KRL9, A0A1D6L796, A0A1D6LK17, A0A1D6N2D7, A0A1D6N619, A0A1D6NRW4, A0A1D6NW41, A0A1D6PGY6, B4FSW6_MAIZE, B6UD75_MAIZE
Mixed, incl. Zinc finger, HIT-type, and Response to cisplatin: A0A1D6EE38, A0A1D6FRJ9, A0A1D6GSZ0, LOC100192364, A0A1D6I0F7, A0A1D6IL42, A0A1D6KR52, A0A1D6L796, A0A1D6LK17, A0A1D6N619, A0A1D6NRW4, A0A1D6NW41, A0A1D6PGY6, B4FSW6_MAIZE, B6UD75_MAIZE
Cell differentiation family, Rcd1-like , and Chromatin remodeling: A0A1D6EE38, A0A1D6GSZ0, LOC100192364, A0A1D6I0F7, A0A1D6IL42, A0A1D6L796, A0A1D6LK17, A0A1D6N619, A0A1D6NRW4, A0A1D6PGY6
Mixed, incl. Prefoldin subunit, and SHQ1 protein: A0A1D6EFH1, Pco108465, A0A1D6G506, A0A1D6HAF9, A0A1D6HE83, A0A1D6HYT2, A0A1D6I3B7, LOC103643252, A0A1D6KRL9, A0A1D6N2D7
Mixed, incl. SHQ1 protein, and Spliceosomal tri-snRNP complex assembly: A0A1D6EFH1, A0A1D6HE83, A0A1D6I3B7, LOC103643252, A0A1D6KRL9
Mixed, incl. Zinc finger, C3HC-like, and GPN-loop GTPase: LOC100281271, LOC100282091, A0A1D6F9Z6, A0A1D6FRI6, A0A1D6FYP7, IDP51, A0A1D6HSH1, LOC109940845, A0A1D6I384, A0A1D6IVJ8, A0A1D6JD38, LOC103644088, LOC103644136, A0A1D6MQD6, A0A1D6MQD9, A0A1D6MTQ0, A0A1D6P290, B4F8I8_MAIZE, B4FKS8_MAIZE, B6SZQ9_MAIZE, K7U327_MAIZE, Si618011b01
Mixed, incl. Zinc finger, C3HC-like, and GPN-loop GTPase: LOC100281271, A0A1D6F9Z6, A0A1D6FYP7, IDP51, A0A1D6HSH1, LOC109940845, A0A1D6I384, A0A1D6IVJ8, LOC103644088, LOC103644136, A0A1D6MTQ0, A0A1D6P290, B4F8I8_MAIZE, B4FKS8_MAIZE, B6SZQ9_MAIZE, Si618011b01
Mixed, incl. GPN-loop GTPase, and Zinc finger, C3HC-like: A0A1D6FYP7, IDP51, LOC109940845, A0A1D6I384, LOC103644088, A0A1D6MTQ0, A0A1D6P290, B4F8I8_MAIZE, B4FKS8_MAIZE, B6SZQ9_MAIZE, Si618011b01
GPN-loop GTPase, and GTPase activity: IDP51, A0A1D6P290, B4F8I8_MAIZE, B4FKS8_MAIZE, Si618011b01
Mixed, incl. LURP-one-related, and Synaptotagmin-like mitochondrial-lipid-binding domain: LOC103646427, LOC103648659, A0A1D6F6E0, LOC103643044, A0A1D6FUY7, LOC100502336, LOC100191642, A0A1D6HF24, A0A1D6JD00, LOC100383031, A0A1D6MLL0, Pco087404(581), LOC103652625, LOC100283059, LOC100382363, A0A1D6QA42, A0A1D6QGP8, B4FSM0_MAIZE, Pco085810, B4FYH1_MAIZE, C4IYU6_MAIZE, C4J748_MAIZE, K7TMC0_MAIZE, K7VN82_MAIZE, K7WEB9_MAIZE
Mixed, incl. LURP-one-related, and Synaptotagmin-like mitochondrial-lipid-binding domain: LOC103646427, LOC103648659, A0A1D6FUY7, LOC100191642, A0A1D6JD00, A0A1D6MLL0, Pco087404(581), LOC103652625, LOC100283059, LOC100382363, A0A1D6QA42, A0A1D6QGP8, B4FSM0_MAIZE, Pco085810, B4FYH1_MAIZE, C4IYU6_MAIZE, K7TMC0_MAIZE
